A KEGG organism pathway
Organism: Mesoterricola sediminis (Prokaryotes > Bacteria > Acidobacteriota > Mesoterricola)
Genes are placed on KEGG's reference pathway by orthology. The organism may not use every step.

[Genes]
- ddl (METESE_13140): D-alanine--D-alanine ligase [K01921; EC 6.3.2.4]
- METESE_25420: alanine racemase [K01775; EC 5.1.1.1]
- murF (METESE_15780): UDP-N-acetylmuramoyl-tripeptide--D-alanyl-D-alanine ligase [K01929; EC 6.3.2.10]
- mraY (METESE_15790): phospho-N-acetylmuramoyl-pentapeptide-transferase [K01000; EC 2.7.8.13]
- murG (METESE_14720): UDP-N-acetylglucosamine--N-acetylmuramyl-(pentapeptide) pyrophosphoryl-undecaprenol N-acetylglucosamine transferase [K02563; EC 2.4.1.227]

The pathway described above: Vancomycin resistance - Mesoterricola sediminis
KEGG pathway msea01502
Class: Human Diseases > Drug resistance: antimicrobial
